Organism: Paracoccus suum. Proteins placed by automatic annotation (unreviewed entries).

Member: anhydro-N-acetylmuramic acid kinase (EC 2.7.1.170). Genes: anmK (DRW48_10210, A0A344PKW1)
  1,6-anhydro-N-acetyl-beta-muramate + ATP + H2O = N-acetyl-D-muramate 6-phosphate + ADP + H(+) [RHEA:24952]

Pathway: 1,6-anhydro-N-acetylmuramate degradation (amino-sugar metabolism) in Paracoccus suum.
